Organism: Lupinus albus
Source: MapMan bin assignment (PLAZA 5.0)

Genes assigned to this bin (3):
- Lalb_Chr14g0370801
- Lalb_Chr22g0353311
- Lalb_Chr24g0398001

MapMan bin: Cell cycle organisation > cell cycle control > cyclin-dependent regulation > cyclin-dependent protein kinase complex > catalytic component CDKD
Identifier: 13.1.1.2.4
Parent bin: Cell cycle organisation > cell cycle control > cyclin-dependent regulation > cyclin-dependent protein kinase complex
